A KEGG organism pathway
Organism: Paenibacillus litoralis MBLB4367 (Prokaryotes > Bacteria > Bacilli > Caryophanales)
The steps and any description are KEGG's general ones. This genome's genes are matched to them by orthology.
Only part of this genome's gene assignments is listed here.

## Reactions
  NADP+ => NADPH. 6-Phospho-D-gluconate + NADP+ <=> D-Ribulose 5-phosphate + CO2 + NADPH + H+ (R01528, EC 1.1.1.44). Catalysed by 6-phosphogluconate dehydrogenase: gndA (ACKGJP_23095).

Name of this pathway: Glutathione metabolism - Paenibacillus litoralis MBLB4367
KEGG pathway plir00480
Class: Metabolism > Metabolism of other amino acids
